# Methane metabolism - Mycobacterium ostraviense
KEGG pathway mot00680
Organism: Mycobacterium ostraviense (Prokaryotes > Bacteria > Actinomycetota > Mycobacterium)
Genes are placed on KEGG's reference pathway by orthology. The organism may not use every step.
Only part of this genome's gene assignments is listed here.
Class: Metabolism > Energy metabolism

Methane is metabolized principally by methanotrophs and methanogens in the global carbon cycle. Methanotrophs consume methane as the only source of carbon, while methanogens produce methane as a metabolic byproduct. Methylotrophs, which are microorganisms that can obtain energy for growth by oxidizing one-carbon compounds, such as methanol and methane, are situated between methanotrophs and methanogens. Methanogens can obtain energy for growth by converting a limited number of substrates to methane under anaerobic conditions. Three types of methanogenic pathways are known: CO2 to methane, methanol to methane, and acetate to methane. Methanogens use 2-mercaptoethanesulfonate (CoM; coenzyme M) as the terminal methyl carrier in methanogenesis and have four enzymes for CoM biosynthesis. Coenzyme B-Coenzyme M heterodisulfide reductase (Hdr), requiring for the final reaction steps of methanogenic pathway, is divided into two types: cytoplasmic HdrABC in most methanogens and membrane-bound HdrED in Methanosarcina species. In methanotrophs and methyltrophs methane is oxidized to form formaldehyde, which is at the diverging point for further oxidation to CO2 for energy source and assimilation for biosynthesis. There are three pathways that convert formaldehyde to C2 or C3 compounds: serine pathway, ribulose monophosphate pathway, and xylulose monophosphate pathway. The first two pathways are found in prokaryotes and the third is found in yeast. As a special case of methylotrophs, various amines can be used as carbon sources in trimethylamine metabolism.

Serine biosynthesis, glycerate-3P => serine (module M00020, complete in this genome)
(1) 3-Phospho-D-glycerate => 3-Phosphonooxypyruvate. 3-Phospho-D-glycerate + NAD+ <=> 3-Phosphonooxypyruvate + NADH + H+ (R01513, EC 1.1.1.95). Catalysed by D-3-phosphoglycerate dehydrogenase / 2-oxoglutarate reductase: serA (LTS72_16575).
(2) 3-Phosphonooxypyruvate => O-Phospho-L-serine. O-Phospho-L-serine + 2-Oxoglutarate <=> 3-Phosphonooxypyruvate + L-Glutamate (R04173, EC 2.6.1.52). Catalysed by phosphoserine aminotransferase: serC (LTS72_02080).
(3) O-Phospho-L-serine => L-Serine. O-Phospho-L-serine + H2O <=> L-Serine + Orthophosphate (R00582, EC 3.1.3.3). Catalysed by phosphoserine phosphatase: serB (LTS72_16895).

F420 biosynthesis, archaea (module M00378, partly present)
(1) 5-Amino-6-(1-D-ribitylamino)uracil => 5-Amino-5-(4-hydroxybenzyl)-6-(D-ribitylimino)-5,6-dihydrouracil. 5-Amino-6-(1-D-ribitylamino)uracil + L-Tyrosine + S-Adenosyl-L-methionine <=> 5-Amino-5-(4-hydroxybenzyl)-6-(D-ribitylimino)-5,6-dihydrouracil + Iminoglycine + L-Methionine + 5'-Deoxyadenosine (R12161, EC 2.5.1.147). Catalysed by FO synthase: LTS72_03905.
(2) 5-Amino-5-(4-hydroxybenzyl)-6-(D-ribitylimino)-5,6-dihydrouracil => 7,8-Didemethyl-8-hydroxy-5-deazariboflavin. 5-Amino-5-(4-hydroxybenzyl)-6-(D-ribitylimino)-5,6-dihydrouracil + S-Adenosyl-L-methionine <=> 7,8-Didemethyl-8-hydroxy-5-deazariboflavin + Ammonia + L-Methionine + 5'-Deoxyadenosine (R12162, EC 4.3.1.32). Catalysed by FO synthase: LTS72_03905.
(3) New starting compound: (2S)-2-Phospholactate => (2S)-Lactyl-2-diphospho-5'-guanosine. (2S)-2-Phospholactate + GTP <=> (2S)-Lactyl-2-diphospho-5'-guanosine + Diphosphate (R09397, EC 2.7.7.68). Catalysed by 2-phospho-L-lactate/phosphoenolpyruvate guanylyltransferase: cofC (LTS72_16475).
(4) (2S)-Lactyl-2-diphospho-5'-guanosine + 7,8-Didemethyl-8-hydroxy-5-deazariboflavin => Coenzyme F420-0. 7,8-Didemethyl-8-hydroxy-5-deazariboflavin + (2S)-Lactyl-2-diphospho-5'-guanosine <=> Coenzyme F420-0 + GMP (R09398, EC 2.7.8.28). Catalysed by LPPG:FO 2-phospho-L-lactate transferase: cofD (LTS72_18965).
(5) Coenzyme F420-0 => Coenzyme F420-1. Reaction R09399.
(6) Coenzyme F420-1 => Coenzyme F420. Reaction R09400.

Formaldehyde assimilation, ribulose monophosphate pathway (module M00345, partly present)
(1) D-Ribulose 5-phosphate + Formaldehyde => D-arabino-Hex-3-ulose 6-phosphate. Reaction R05338.
(2) D-arabino-Hex-3-ulose 6-phosphate => D-Fructose 6-phosphate. Reaction R05339.
(3) D-Fructose 6-phosphate => D-Fructose 1,6-bisphosphate. ATP + D-Fructose 6-phosphate <=> ADP + D-Fructose 1,6-bisphosphate (R00756, EC 2.7.1.11). Catalysed by 6-phosphofructokinase 2: LTS72_07045; ATP-dependent phosphofructokinase / diphosphate-dependent phosphofructokinase: LTS72_07495, LTS72_16640.
(4) D-Fructose 1,6-bisphosphate <=> D-Glyceraldehyde 3-phosphate. D-Fructose 1,6-bisphosphate <=> Glycerone phosphate + D-Glyceraldehyde 3-phosphate (R01068, EC 4.1.2.13). Catalysed by fructose-bisphosphate aldolase, class II: fbaA (LTS72_22585).

Further reactions
* Glycine => L-Serine. 5,10-Methylenetetrahydrofolate + Glycine + H2O <=> Tetrahydrofolate + L-Serine (R00945, EC 2.1.2.1). Catalysed by glycine hydroxymethyltransferase: LTS72_03310.
* 2-Phospho-D-glycerate <=> Phosphoenolpyruvate. 2-Phospho-D-glycerate <=> Phosphoenolpyruvate + H2O (R00658, EC 4.2.1.11). Catalysed by enolase 1/2/3: eno (LTS72_02945).
* Phosphoenolpyruvate => Oxaloacetate. Orthophosphate + Oxaloacetate <=> H2O + Phosphoenolpyruvate + CO2 (R00345, EC 4.1.1.31). Catalysed by phosphoenolpyruvate carboxylase: ppc (LTS72_13125).
* Oxaloacetate => (S)-Malate. (S)-Malate + NAD+ <=> Oxaloacetate + NADH + H+ (R00342, EC 1.1.1.37). Catalysed by malate dehydrogenase: LTS72_04315.
* Acetate <=> Acetyl phosphate. ATP + Acetate <=> ADP + Acetyl phosphate (R00315, EC 2.7.2.1). Catalysed by acetate kinase: LTS72_22445.
* Acetyl phosphate <=> Acetyl-CoA. Acetyl-CoA + Orthophosphate <=> CoA + Acetyl phosphate (R00230, EC 2.3.1.8). Catalysed by phosphate acetyltransferase: pta (LTS72_22450).
* Acetate <=> Acetyl-CoA. ATP + Acetate + CoA <=> AMP + Diphosphate + Acetyl-CoA (R00235, EC 6.2.1.1). Catalysed by acetyl-CoA synthetase: acsA (LTS72_07015), acs (LTS72_27265).
* (2R)-3-Sulfolactate => 3-Sulfopyruvate. (2R)-3-Sulfolactate + NAD+ <=> 3-Sulfopyruvate + NADH + H+ (R07136, EC 1.1.1.37). Catalysed by malate dehydrogenase: LTS72_04315.
* D-Fructose 1,6-bisphosphate => D-Fructose 6-phosphate. D-Fructose 1,6-bisphosphate + H2O <=> D-Fructose 6-phosphate + Orthophosphate (R00762, EC 3.1.3.11). Catalysed by fructose-1,6-bisphosphatase II: glpX (LTS72_03350).
* L-Serine => 5,10-Methylenetetrahydromethanopterin. L-Serine + 5,6,7,8-Tetrahydromethanopterin <=> 5,10-Methylenetetrahydromethanopterin + Glycine + H2O (R09099, EC 2.1.2.1). Catalysed by glycine hydroxymethyltransferase: LTS72_03310.
* 2-Phospho-D-glycerate <=> 3-Phospho-D-glycerate (R01518, EC 5.4.2.11). Catalysed by 2,3-bisphosphoglycerate-dependent phosphoglycerate mutase: LTS72_21920.
* Phosphoenolpyruvate => Enolpyruvoyl-2-diphospho-5'-guanosine. Phosphoenolpyruvate + GTP <=> Enolpyruvoyl-2-diphospho-5'-guanosine + Diphosphate (R12646, EC 2.7.7.105). Catalysed by 2-phospho-L-lactate/phosphoenolpyruvate guanylyltransferase: cofC.
* Enolpyruvoyl-2-diphospho-5'-guanosine + 7,8-Didemethyl-8-hydroxy-5-deazariboflavin => Dehydro coenzyme F420-0. Enolpyruvoyl-2-diphospho-5'-guanosine + 7,8-Didemethyl-8-hydroxy-5-deazariboflavin <=> GMP + Dehydro coenzyme F420-0 (R12648, EC 2.7.8.28). Catalysed by LPPG:FO 2-phospho-L-lactate transferase: cofD.
* Formate => CO2. Formate + NAD+ <=> H+ + CO2 + NADH (R00519, EC 1.17.1.9). Catalysed by formate dehydrogenase iron-sulfur subunit: LTS72_26880.
* Pyruvate => Phosphoenolpyruvate. ATP + Pyruvate + H2O <=> AMP + Phosphoenolpyruvate + Orthophosphate (R00199, EC 2.7.9.2). Catalysed by pyruvate, water dikinase: ppsA (LTS72_07500).
* S-(Hydroxymethyl)glutathione => S-Formylglutathione. S-(Hydroxymethyl)glutathione + NAD+ <=> S-Formylglutathione + NADH + H+ (R06983, EC 1.1.1.284). Catalysed by S-(hydroxymethyl)glutathione dehydrogenase / alcohol dehydrogenase: LTS72_00490, LTS72_08120, LTS72_22105.

Modules complete in this genome
* Serine biosynthesis, glycerate-3P => serine (M00020)
